EMBL GEMs Sphingomonas soli NBRC 100801: 4 hydroxyphenylacetate catabolism
Organism: Sphingomonas soli NBRC 100801
5 reactions and 1 gene.
The model file names no subsystems; reactions are grouped by the subsystem or pathway that their identifiers have in BiGG, VMH, KEGG or MetaCyc, so a group may be only a fragment of its pathway.

1. 3 4 dihydroxyphenylacetate 2 3 dioxygenase (DHPDO), EC 1.13.11.15
   O2 + 3-4-Dihydroxyphenylacetate => H+ + 2-Hydroxy-5-carboxymethylmuconate-Semialdehyde  (cytosol)

2. 4 carboxy 2 hydroxymuconate 6 semialdehyde dehydrogenase (CMCMSAD), EC 1.2.1.60
   H2O + Nicotinamide adenine dinucleotide + 2-Hydroxy-5-carboxymethylmuconate-Semialdehyde => 2 H+ + Nicotinamide adenine dinucleotide - reduced + 5-Carboxymethyl-2-hydroxymuconate  (cytosol)

3. 5 carboxy 2 oxohept 3 enedioate decarboxylation (OPTCCL)
   H+ + 5-Carboxy-2-oxohept-3-enedioate => CO2 + 2-Hydroxyhepta-2-4-dienedioate  (cytosol)
   Genes: WP_066798680.1

4. 2hh24dd hydratase (2HH24DDH)
   H2O + 2-Hydroxyhepta-2-4-dienedioate => 4-Hydroxy-2-ketopimelate  (cytosol)

5. 4h2kpi Lyase (4H2KPILY), EC 4.1.2.52
   4-Hydroxy-2-ketopimelate => Pyruvate + Succinic semialdehyde  (cytosol)